Acarbose and validamycin biosynthesis - Clostridium autoethanogenum
KEGG pathway cah00525
Organism: Clostridium autoethanogenum (Prokaryotes > Bacteria > Clostridia > Clostridium)
Derived from the reference map by orthology, which does not show that the pathway is active here.
Class: Metabolism > Biosynthesis of other secondary metabolites

[Reactions]
* D-Glucose 1-phosphate => dTDP-glucose. dTTP + D-Glucose 1-phosphate <=> Diphosphate + dTDP-glucose (R02328, EC 2.7.7.24). Catalysed by glucose-1-phosphate thymidylyltransferase: rfbA (CAETHG_2617), rfbA (CAETHG_2639).
* dTDP-glucose => dTDP-4-oxo-6-deoxy-D-glucose. dTDP-glucose <=> dTDP-4-oxo-6-deoxy-D-glucose + H2O (R06513, EC 4.2.1.46). Catalysed by dTDP-glucose 4,6-dehydratase: rfbB (CAETHG_2616), rfbB (CAETHG_2638).
